D-alanine biosynthesis in Chryseobacterium nematophagum

Class: Amino-acid biosynthesis. Proteins placed by automatic annotation (unreviewed entries).

Sub-pathway: D-alanine from L-alanine
Step 1 of 1: alanine racemase (EC 5.1.1.1). Genes: D1632_02150 (A0A3M7LGY0)
  L-alanine = D-alanine [RHEA:20249]
